Pathway: Two-component system - Bacillus caldolyticus
KEGG pathway bcal02020
Organism: Bacillus caldolyticus (Prokaryotes > Bacteria > Bacilli > Geobacillus)
Genes are placed on KEGG's reference pathway by orthology. The organism may not use every step.
Class: Environmental Information Processing > Signal transduction

Two-component signal transduction systems enable bacteria to sense, respond, and adapt to changes in their environment or in their intracellular state. Each two-component system consists of a sensor protein-histidine kinase (HK) and a response regulator (RR). In the prototypical two-component pathway, the sensor HK phosphorylates its own conserved His residue in response to a signal(s) in the environment. Subsequently, the phosphoryl group of HK is transferred onto a specific Asp residue on the RR. The activated RR can then effect changes in cellular physiology, often by regulating gene expression. Two-component pathways thus often enable cells to sense and respond to stimuli by inducing changes in transcription.

Interactions and regulation (reference wiring, genes placed by orthology)
- Orthophosphate is linked to CWI35_14550 [phoR] (relation type not given).
- CWI35_14550 [phoR] activates CWI35_14545 [phoB1] by phosphorylation.
- CWI35_14545 [phoB1] induces expression of CWI35_14720 [ALP].
- CWI35_12165 [degS] activates CWI35_12170 [degU] by phosphorylation.
- Bacitracin/Ramoplanin A2/Vancomycin is linked to CWI35_07910 [liaS] (relation type not given).
- CWI35_07910 [liaS] activates CWI35_07905 [liaR] by phosphorylation.
- CWI35_07905 [liaR] induces expression of CWI35_07925 [liaI], CWI35_07920 [liaH], CWI35_07910 [liaS] and CWI35_07905 [liaR].
- Oxygen is linked to CWI35_17025 [resE] (relation type not given).
- CWI35_17025 [resE] activates CWI35_17020 [resD] by phosphorylation.
- CWI35_17020 [resD] induces expression of CWI35_04820 [COX15].
- CWI35_10680 [vicK] activates CWI35_10675 [vicR] by phosphorylation.
- Bacitracin is linked to CWI35_16720 [bceS] (relation type not given).
- CWI35_16720 [bceS] activates CWI35_16725 [bceR] by phosphorylation.
- CWI35_16725 [bceR] induces expression of CWI35_16715 [bceA] and CWI35_16710 [bceB].
- CWI35_12670 [rpoN] induces expression of CWI35_15120 [pilA].
- The complex of CWI35_04035 [cheA] + CWI35_03665 [mcp] group (CWI35_03665 [mcp], CWI35_05120 [mcp], CWI35_06285 [mcp], CWI35_08255 [mcp], CWI35_11180 [mcp]) + CWI35_16695 [cheW]/CWI35_04030 [cheW] activates CWI35_03520 [cheY]/CWI35_04100 [cheY] and CWI35_04040 [cheB] by phosphorylation.
- CWI35_04040 [cheB] inhibits CWI35_03665 [mcp] group by demethylation.
- CWI35_17645 [arlS] activates CWI35_17640 [arlR] by phosphorylation.
- CWI35_08680 [nisK] activates CWI35_08685 [nisR] by phosphorylation.
- CWI35_08685 [nisR] induces expression of CWI35_08775 [nisA], CWI35_08705 [lanB], CWI35_08695 [lanC], CWI35_08700 [nisT], CWI35_08680 [nisK], CWI35_08685 [nisR], CWI35_08675 [nisI], CWI35_08660 [nisF], CWI35_08665 [nisE] and CWI35_08670 [nisG].
- CWI35_01015 [kinB]/CWI35_02050 [kinB] activates CWI35_11095 [spo0F] by phosphorylation.
- CWI35_11095 [spo0F] activates CWI35_15230 [spo0B] by phosphorylation.
- CWI35_15230 [spo0B] activates spo0A by phosphorylation.
- CWI35_05415 [kinE] activates CWI35_11095 [spo0F] and spo0A by phosphorylation.
- Succinate/Fumarate is linked to CWI35_07490 [dctS] (relation type not given).
- CWI35_07490 [dctS] activates CWI35_07495 [dctR] by phosphorylation.
- CWI35_07495 [dctR] induces expression of CWI35_07480 [dctA].
- L-Glutamine is linked to CWI35_00500 [glnK] (relation type not given).
- CWI35_00500 [glnK] activates CWI35_00495 [glnL] by phosphorylation.
- CWI35_00495 [glnL] induces expression of glsA.
- flgM inhibits CWI35_04015 [fliA].

Genes
- CWI35_14550: PAS domain-containing sensor histidine kinase [K07636; EC 2.7.13.3]
- CWI35_14545: DNA-binding response regulator [K07658]
- CWI35_14720: alkaline phosphatase [K01077; EC 3.1.3.1]
- CWI35_10860: phosphate ABC transporter substrate-binding protein [K02040]
- CWI35_16085: phosphate-binding protein [K02040]
- CWI35_08455: peptidase S1 [K04771; EC 3.4.21.107]
- CWI35_12210: flagellin [K02406]
- CWI35_12260: flagellin [K02406]
- CWI35_04015: FliA/WhiG family RNA polymerase sigma factor [K02405]
- CWI35_15740: flagellar motor stator protein MotA [K02556]
- CWI35_00605: transporter [K07793]
- CWI35_00600: tripartite tricarboxylate transporter TctB family protein [K07794]
- CWI35_00595: tripartite tricarboxylate transporter substrate binding protein [K07795]
- CWI35_17025: PAS domain-containing sensor histidine kinase [K07651; EC 2.7.13.3]
- CWI35_17020: DNA-binding response regulator [K07775]
- CWI35_04820: heme A synthase [K02259; EC 1.17.99.9]
- CWI35_10680: cell wall metabolism sensor histidine kinase WalK [K07652; EC 2.7.13.3]
- CWI35_10675: DNA-binding response regulator [K07668]
- CWI35_10545: chromosomal replication initiator protein DnaA [K02313]
- CWI35_16720: sensor histidine kinase [K11629; EC 2.7.13.3]
- CWI35_16725: DNA-binding response regulator [K11630]
- CWI35_16715: ABC transporter ATP-binding protein [K11631]
- CWI35_16710: bacitracin ABC transporter permease [K11632]
- CWI35_02240: peptidase M15 [K07260; EC 3.4.17.14]
- CWI35_17645: two-component sensor histidine kinase [K18940; EC 2.7.13.3]
- CWI35_17640: DNA-binding response regulator [K18941]
- CWI35_08680: sensor histidine kinase [K20487; EC 2.7.13.3]
- CWI35_08685: DNA-binding response regulator [K20488]
- CWI35_08775: gallidermin/nisin family lantibiotic [K20482]
- CWI35_08705: lantibiotic biosynthesis protein SpaB [K20483; EC 3.13.2.4]
- CWI35_08695: lantibiotic biosynthesis protein [K20484; EC 3.13.2.4]
- CWI35_08700: ABC transporter ATP-binding protein [K20485]
- CWI35_08675: NisI/SpaI family lantibiotic immunity lipoprotein [K20489]
- CWI35_08660: lantibiotic ABC transporter ATP-binding protein [K20490]
- CWI35_08665: lantibiotic immunity ABC transporter MutE/EpiE family permease subunit [K20491]
- CWI35_08670: lantibiotic immunity ABC transporter MutG family permease subunit [K20492]
- CWI35_01015: two-component sensor histidine kinase [K07697; EC 2.7.13.3]
- CWI35_02050: sensor histidine kinase [K07697; EC 2.7.13.3]
- CWI35_05415: PAS domain-containing sensor histidine kinase [K13533; EC 2.7.13.3]
- CWI35_11095: response regulator [K02490]
- CWI35_15230: sporulation protein [K06375; EC 2.7.-.-]
- spo0A (CWI35_16480): sporulation transcription factor Spo0A [K07699]
- CWI35_07490: sensor histidine kinase [K11691; EC 2.7.13.3]
- CWI35_07495: two-component system response regulator [K11692]
- CWI35_02470: NAD-dependent malic enzyme [K00027; EC 1.1.1.38]
- CWI35_03025: NAD-dependent malic enzyme [K00027; EC 1.1.1.38]
- CWI35_17055: sensor histidine kinase [K08082; EC 2.7.13.3]
- CWI35_01055: nitrate reductase subunit alpha [K00370; EC 1.7.5.1, 1.7.99.-]
- narH (CWI35_01050): nitrate reductase subunit beta [K00371; EC 1.7.5.1, 1.7.99.-]
- narI (CWI35_01040): respiratory nitrate reductase subunit gamma [K00374; EC 1.7.5.1, 1.7.99.-]
- narJ (CWI35_01045): nitrate reductase molybdenum cofactor assembly chaperone [K00373]
- csrA (CWI35_12255): carbon storage regulator [K03563]
- CWI35_12165: histidine kinase [K07777; EC 2.7.13.3]
- CWI35_12170: DNA-binding response regulator [K07692]
- CWI35_07910: sensor histidine kinase [K11617; EC 2.7.13.3]
- CWI35_07905: DNA-binding response regulator [K11618]
- CWI35_07925: flagellar basal body rod protein [K11619]
- CWI35_07920: modulator protein [K11620]
- CWI35_07915: cell wall-active antibiotics response protein [K11622]
- glnA (CWI35_01925): type I glutamate--ammonia ligase [K01915; EC 6.3.1.2]
- glnA (CWI35_03585): type I glutamate--ammonia ligase [K01915; EC 6.3.1.2]
- CWI35_01805: acetyl-CoA C-acyltransferase [K00626; EC 2.3.1.9]
- CWI35_11045: acetyl-CoA C-acyltransferase [K00626; EC 2.3.1.9]
- CWI35_07480: dicarboxylate/amino acid:cation symporter [K11103]
- CWI35_12670: RNA polymerase sigma-54 factor [K03092]
- CWI35_15120: prepilin-type cleavage/methylation domain-containing protein [K02650]
- CWI35_03665: methyl-accepting chemotaxis protein [K03406]
- CWI35_05120: chemotaxis protein [K03406]
- CWI35_06285: chemotaxis protein [K03406]
- CWI35_08255: methyl-accepting chemotaxis protein [K03406]
- CWI35_11180: methyl-accepting chemotaxis protein [K03406]
- CWI35_16695: chemotaxis protein CheW [K03408]
- CWI35_04030: chemotaxis protein CheW [K03408]
- CWI35_04035: chemotaxis protein CheA [K03407; EC 2.7.13.3]
- CWI35_03520: response regulator [K03413]
- CWI35_04100: two-component system response regulator [K03413]
- CWI35_04040: chemotaxis response regulator protein-glutamate methylesterase [K03412; EC 3.1.1.61, 3.5.1.44]
- CWI35_06305: Crp/Fnr family transcriptional regulator [K10914]
- CWI35_00500: sensor histidine kinase [K07717; EC 2.7.13.3]
- CWI35_00495: DNA-binding protein [K07719]
- glsA (CWI35_17830): glutaminase A [K01425; EC 3.5.1.2]
- CWI35_03360: AraC family transcriptional regulator [K07720]
- CWI35_11810: DNA-binding response regulator [K07720]
- CWI35_07180: cytochrome ubiquinol oxidase subunit I [K00425; EC 7.1.1.7]
- CWI35_07175: cytochrome D ubiquinol oxidase subunit II [K00426; EC 7.1.1.7]
- CWI35_07985: low molecular weight phosphotyrosine protein phosphatase [K25307; EC 3.1.3.48]
- flgM (CWI35_12225): flagellar biosynthesis anti-sigma factor FlgM [K02398]
